phosphate utilization in cell wall regeneration

Organism: Escherichia coli Nissle 1917
Source: ECOL316435-WGSCyc 22.0 (computationally predicted pathway/genome database)

Identifier: PWY-6357
Pathway class: Phosphorus Compounds Metabolism
Evidence: computational

Reactions in order:
1. H2O + a phosphate monoester => an alcohol + phosphate (EC 3.1.3.2; ACID-PHOSPHATASE-RXN)
   enzyme: NMN phosphatase, encoded by GNBM-3789
   enzyme: Phosphoanhydride phosphohydrolase, encoded by GNBM-2055

Genes (2): GNBM-3789, GNBM-2055
